MapMan bin: Protein translocation > chloroplast > thylakoid membrane Sec1 translocation system
Species: Marchantia polymorpha
Database: MapMan bin assignment (MapMan store resource 538)
Identifier: 23.1.5
Parent bin: Protein translocation > chloroplast
Child terms with annotated genes: Protein translocation > chloroplast > thylakoid membrane Sec1 translocation system > component SecA1 (1); Protein translocation > chloroplast > thylakoid membrane Sec1 translocation system > component SecY1 (1); Protein translocation > chloroplast > thylakoid membrane Sec1 translocation system > component SecE1 (1)

Protein translocation > chloroplast > thylakoid membrane Sec1 translocation system > component SecA1 (1):
- mapoly0048s0095

Protein translocation > chloroplast > thylakoid membrane Sec1 translocation system > component SecY1 (1):
mapoly0033s0078

Protein translocation > chloroplast > thylakoid membrane Sec1 translocation system > component SecE1 (1):
- mapoly0070s0085
